# Streptomyces kanamyceticus ATCC 12853

Carbohydrate-active enzymes of this genome, by CAZy family (locus or protein name [GenBank protein]).
Taxonomy ID: 1967
Lineage: cellular organisms; Bacteria; Bacillati; Actinomycetota; Actinomycetes; Kitasatosporales; Streptomycetaceae; Streptomyces
Glycoside Hydrolases (GH) in 128 proteins; GlycosylTransferases (GT) in 90 proteins; Polysaccharide Lyases (PL) in 5 proteins; Carbohydrate Esterases (CE) in 8 proteins; Auxiliary Activitys (AA) in 6 proteins; Carbohydrate-Binding Modules (CBM) in 39 proteins

GH1 (4): CP970_29350 [QEU94462.1]; CP970_27820 [QEU94204.1]; CP970_00400 [QEU89627.1]; CP970_15180 [QEU92064.1]
GH2 (2): CP970_09205 [QEU91033.1]; CP970_03315 [QEU90065.1]
GH3 (6): CP970_14355 [QEU91916.1]; CP970_28040 [QEU94244.1]; CP970_05000 [QEU90354.1]; CP970_30125 [QEU94583.1]; CP970_37805 [QEU95916.1]; CP970_05280 [QEU90401.1]
GH4 (2): CP970_05020 [QEU97097.1]; CP970_28555 [QEU94327.1]
GH5 (3): CP970_03260 [QEU90056.1]; CP970_15640 [QEU92146.1]; CP970_42985 [QEU96811.1]
GH6 (3): CP970_32900 [QEU95063.1]; CP970_27565 [QEU94162.1]; CP970_13435 [QEU91750.1]
GH13 (8): CP970_39500 [QEU96211.1]; CP970_42630 [QEU96751.1]; CP970_22385 [QEU93306.1]; CP970_09470 (TreY) [QEU91079.1]; CP970_13180 [QEU91709.1]; CP970_31380 [QEU94793.1]; CP970_13185 (TreS) [QEU91710.1]; CP970_31360 [QEU94790.1]
GH15 (1): CP970_34290 [QEU95311.1]
GH16 (3): CP970_42800 [QEU96779.1]; CP970_39205 [QEU96162.1]; CP970_40485 [QEU96386.1]
GH18 (8): CP970_02835 [QEU89984.1]; CP970_05645 [QEU97111.1]; CP970_37875 [QEU95928.1]; CP970_11915 [QEU91488.1]; CP970_36945 [QEU95775.1]; CP970_07800 [QEU90815.1]; CP970_27800 [QEU94200.1]; CP970_15555 [QEU92129.1]
GH18+CBM5 (2): CP970_37985 [QEU95947.1]; CP970_36645 [QEU95730.1]
GH19 (2): CP970_22130 [QEU93264.1]; CP970_38380 [QEU96017.1]
GH20 (6): CP970_03295 [QEU90061.1]; CP970_27005 [QEU94066.1]; CP970_16465 [QEU92289.1]; CP970_27920 [QEU97617.1]; CP970_31675 [QEU94842.1]; CP970_16435 [QEU92283.1]
GH23 (3): CP970_23155 [QEU97505.1]; CP970_19845 (fragment) [QEU92864.1]; CP970_05920 [QEU90511.1]
GH25 (3): CP970_33845 [QEU95235.1]; CP970_14040 [QEU91858.1]; CP970_13070 [QEU91688.1]
GH27+CBM51 (1): CP970_38530 [QEU96045.1]
GH29 (3): CP970_05065 [QEU90364.1]; CP970_08290 [QEU90886.1]; CP970_03290 [QEU90060.1]
GH31 (1): CP970_37205 [QEU95822.1]
GH31+CBM51 (1): CP970_35215 [QEU95477.1]
GH33 (2): CP970_31165 [QEU94756.1]; CP970_05540 [QEU90446.1]
GH35 (1): CP970_32665 [QEU95023.1]
GH36 (1): CP970_04340 [QEU90232.1]
GH38 (2): CP970_09085 [QEU91016.1]; CP970_03255 [QEU90055.1]
GH39 (2): CP970_39905 [QEU96283.1]; CP970_34680 [QEU97754.1]
GH42 (1): CP970_00200 [QEU89596.1]
GH46 (1): CP970_08325 [QEU97192.1]
GH55 (1): CP970_42065 [QEU96660.1]
GH63 (3): CP970_00205 [QEU96985.1]; CP970_39435 [QEU96199.1]; CP970_29710 [QEU97660.1]
GH64 (1): CP970_04740 [QEU90305.1]
GH65+CBM32 (1): CP970_15250 [QEU92077.1]
GH75 (1): CP970_38905 [QEU96109.1]
GH77 (1): CP970_28645 (MalQ) [QEU94342.1]
GH84+CBM32 (1): CP970_28635 [QEU97635.1]
GH89 (1): CP970_08315 [QEU90890.1]
GH89+CBM108 (1): CP970_31425 [QEU94801.1]
GH92 (1): CP970_03310 [QEU90064.1]
GH95 (3): CP970_09115 [QEU91021.1]; CP970_01090 [QEU89733.1]; CP970_32330 [QEU94960.1]
GH101 (1): CP970_32660 [QEU95022.1]
GH105 (1): CP970_42870 [QEU96792.1]
GH109 (1): CP970_40160 [QEU96326.1]
GH114 (1): CP970_41490 [QEU97893.1]
GH136 (1): CP970_23905 [QEU93545.1]
GH141+CBM47 (1): CP970_04225 (fragment) [QEU97081.1]
GH154 (1): CP970_04245 [QEU90218.1]
GH171 (1): CP970_34925 [QEU95426.1]
GH176 (3): CP970_29715 [QEU97661.1]; CP970_33315 [QEU95138.1]; CP970_11230 [QEU91382.1]
GH178 (1): CP970_30670 [QEU94676.1]
GH184 (2): CP970_14940 [QEU92021.1]; CP970_41700 [QEU96597.1]
GH193 (1): CP970_15185 [QEU92065.1]
GHnc (9): CP970_32795 [QEU95045.1]; CP970_22390 [QEU93307.1]; CP970_14720 [QEU91984.1]; CP970_31065 [QEU94738.1]; CP970_15455 [QEU92113.1]; CP970_34115 [QEU95283.1]; CP970_30590 [QEU94662.1]; CP970_43025 [QEU96818.1]; CP970_28260 [QEU94281.1]
GHnc+CBM50 (5): CP970_25890 [QEU93878.1]; CP970_34410 [QEU95333.1]; CP970_25895 [QEU93879.1]; CP970_34415 [QEU95334.1]; CP970_03365 [QEU90074.1]
GT1 (16): CP970_38005 [QEU95951.1]; CP970_00460 [QEU89636.1]; CP970_39770 [QEU96260.1]; CP970_42930 [QEU97930.1]; CP970_30885 [QEU94709.1]; CP970_39810 [QEU96267.1]; CP970_39785 [QEU96263.1]; CP970_29280 [QEU94450.1]; CP970_39830 [QEU96270.1]; CP970_39895 [QEU96281.1]; CP970_09365 (MgT) [QEU91061.1]; CP970_30875 [QEU94708.1]; CP970_39740 [QEU96255.1]; CP970_30920 [QEU94714.1]; CP970_30905 [QEU94711.1]; CP970_39790 [QEU96264.1]
GT2 (22): CP970_38795 [QEU96089.1]; CP970_43795 [QEU97945.1]; CP970_26790 [QEU94028.1]; CP970_26675 [QEU94007.1]; CP970_26755 [QEU94021.1]; CP970_08805 [QEU90970.1]; CP970_26325 [QEU93953.1]; CP970_21305 [QEU93114.1]; CP970_22175 [QEU93270.1]; CP970_16295 [QEU92262.1]; CP970_13445 [QEU91752.1]; CP970_26750 [QEU94020.1]; CP970_29950 [QEU94555.1]; CP970_27575 [QEU94164.1]; CP970_26780 [QEU94026.1]; CP970_34700 [QEU95388.1]; CP970_42175 [QEU96679.1]; CP970_26795 [QEU94029.1]; CP970_36985 [QEU95783.1]; CP970_08710 [QEU97204.1]; CP970_20235 [QEU92925.1]; CP970_28910 [QEU97641.1]
GT4 (22): CP970_36225 [QEU95652.1]; CP970_28300 [QEU94285.1]; CP970_23535 (MshA) [QEU97516.1]; CP970_06710 [QEU90640.1]; CP970_42140 [QEU96674.1]; CP970_42100 [QEU96666.1]; CP970_34445 [QEU95340.1]; CP970_33310 [QEU97732.1]; CP970_06680 [QEU90634.1]; CP970_31995 [QEU94900.1]; CP970_03350 (GlgA) [QEU90072.1]; CP970_02680 [QEU89955.1]; CP970_34280 [QEU95309.1]; CP970_30030 [QEU94569.1]; CP970_28275 [QEU94283.1]; CP970_30660 [QEU94674.1]; CP970_14735 [QEU91986.1]; CP970_26760 [QEU94022.1]; CP970_37045 [QEU95793.1]; CP970_37050 [QEU95794.1]; CP970_12040 [QEU91513.1]; CP970_39495 [QEU96210.1]
GT20 (1): CP970_23910 [QEU93546.1]
GT28 (2): CP970_13390 (MurG) [QEU91742.1]; CP970_32260 (MurG) [QEU94947.1]
GT35 (1): CP970_13165 [QEU91706.1]
GT39 (1): CP970_25585 [QEU93824.1]
GT51 (5): CP970_27365 [QEU94128.1]; CP970_15415 [QEU92105.1]; CP970_24945 [QEU93722.1]; CP970_21525 [QEU93156.1]; CP970_19760 [QEU92848.1]
GT81 (2): CP970_23920 [QEU93548.1]; CP970_26655 [QEU94003.1]
GT87 (2): CP970_29120 [QEU94421.1]; CP970_24105 (fragment) [QEU97529.1]
GT87+GT87 (1): CP970_30565 [QEU94657.1]
GT89 (2): CP970_26785 (fragment) [QEU94027.1]; CP970_28370 [QEU94297.1]
GT119 (5): CP970_32255 (FtsW) [QEU94946.1]; CP970_28980 (RodA) [QEU94398.1]; CP970_21135 [QEU93084.1]; CP970_38570 [QEU97829.1]; CP970_13960 [QEU91844.1]
GT121 (1): CP970_28290 [QEU97625.1]
GTnc (7): CP970_04420 [QEU90244.1]; CP970_34475 [QEU95345.1]; CP970_34695 [QEU95387.1]; CP970_37715 [QEU95904.1]; CP970_16045 [QEU97361.1]; CP970_26395 [QEU93962.1]; CP970_22885 [QEU97495.1]
PL8 (3): CP970_04240 [QEU90217.1]; CP970_12530 [QEU91597.1]; CP970_09185 [QEU91030.1]
PL12 (1): CP970_42125 [QEU96671.1]
PL31 (1): CP970_32825 [QEU95051.1]
CE4 (3): CP970_03115 [QEU90030.1]; CP970_39670 [QEU96242.1]; CP970_09015 [QEU91005.1]
CE7 (1): CP970_03370 [QEU90075.1]
CE9 (1): CP970_23880 (NagA) [QEU93542.1]
CE14 (3): CP970_15005 (MshB) [QEU92032.1]; CP970_20135 [QEU92909.1]; CP970_15775 (McA) [QEU92167.1]
AA10 (6): CP970_43210 [QEU96850.1]; CP970_41555 [QEU96573.1]; CP970_00030 [QEU89570.1]; CP970_34615 [QEU95373.1]; CP970_27605 [QEU94168.1]; CP970_38385 [QEU96018.1]
CBM2+GH18 (2): CP970_38040 [QEU95958.1]; CP970_13630 [QEU91786.1]
CBM5+GH19 (1): CP970_03475 [QEU90093.1]
CBM6 (3): CP970_04165 [QEU90205.1]; CP970_01025 [QEU89723.1]; CP970_05450 [QEU90431.1]
CBM12 (3): CP970_36200 [QEU95648.1]; CP970_13115 [QEU91697.1]; CP970_41800 [QEU96615.1]
CBM13 (4): CP970_37905 [QEU95933.1]; CP970_06370 [QEU90583.1]; CP970_08955 [QEU90993.1]; CP970_15385 [QEU92099.1]
CBM16+GH18 (1): CP970_43505 [QEU96897.1]
CBM32+GH29 (1): CP970_42860 [QEU96790.1]
CBM32+GH87 (1): CP970_42610 [QEU96748.1]
CBM32+GH92+CBMnc (1): CP970_10150 (fragment) [QEU91200.1]
CBM35 (2): CP970_23865 [QEU93539.1]; CP970_39625 [QEU96235.1]
CBM48+GH13 (5): CP970_31385 (PulA) [QEU94794.1]; CP970_13195 (GlgB) [QEU97307.1]; CP970_09490 (TreZ) [QEU91082.1]; CP970_09460 (GlgX) [QEU91077.1]; CP970_13105 (GlgX) [QEU91695.1]
CBM108 (1): CP970_35850 [QEU95590.1]